Phytoene biosynthesis in Saccharopolyspora hordei

Class: Carotenoid biosynthesis. Proteins placed by automatic annotation (unreviewed entries).

Other members. Genes: HNR68_003203 (A0A853APR6), HNR68_003360 (A0A853AS53), HNR68_003961 (A0A853ASP1)
